Gluconeogenesis in Acinetobacter populi

Class: Carbohydrate biosynthesis. Proteins placed by automatic annotation (unreviewed entries).

Member: phosphoenolpyruvate carboxykinase (GTP) (EC 4.1.1.32). Genes: pckG (CAP51_08090, A0A1Z9YZQ2)
  oxaloacetate + GTP = phosphoenolpyruvate + GDP + CO2 [RHEA:10388]
Member: pyruvate, water dikinase (EC 2.7.9.2). Genes: CAP51_14385 (A0A1Z9YUN7)
  pyruvate + ATP + H2O = phosphoenolpyruvate + AMP + phosphate + 2 H(+) [RHEA:11364]
Member: glucose-6-phosphate isomerase (EC 5.3.1.9). Genes: pgi (CAP51_02105, A0A1Z9Z1S7)
  alpha-D-glucose 6-phosphate = beta-D-fructose 6-phosphate [RHEA:11816]
Member: triose-phosphate isomerase (EC 5.3.1.1). Genes: tpiA (CAP51_12460, A0A1Z9YWZ9)
  D-glyceraldehyde 3-phosphate = dihydroxyacetone phosphate [RHEA:18585]
